Organism: Bifidobacterium moukalabense DSM 27321. Proteins placed by automatic annotation (unreviewed entries).

Sub-pathway: N(2)-acetyl-L-ornithine from L-glutamate
Step 1 of 4: amino-acid N-acetyltransferase (EC 2.3.1.1); glutamate N-acetyltransferase (EC 2.3.1.35). Genes: argJ (BMOU_0012, W4NC12)
  L-glutamate + acetyl-CoA = N-acetyl-L-glutamate + CoA + H(+) [RHEA:24292]
  N(2)-acetyl-L-ornithine + L-glutamate = N-acetyl-L-glutamate + L-ornithine [RHEA:15349]
Step 2 of 4: acetylglutamate kinase (EC 2.7.2.8). Genes: argB (BMOU_0011, W4NBF3)
  N-acetyl-L-glutamate + ATP = N-acetyl-L-glutamyl 5-phosphate + ADP [RHEA:14629]
Step 3 of 4: N-acetyl-gamma-glutamyl-phosphate reductase (EC 1.2.1.38). Genes: argC (BMOU_0013, W4NAC2)
  N-acetyl-L-glutamate 5-semialdehyde + phosphate + NADP(+) = N-acetyl-L-glutamyl 5-phosphate + NADPH + H(+) [RHEA:21588]
Step 4 of 4: acetylornithine transaminase (EC 2.6.1.11). Genes: argD (BMOU_0010, W4NAF9)
  N(2)-acetyl-L-ornithine + 2-oxoglutarate = N-acetyl-L-glutamate 5-semialdehyde + L-glutamate [RHEA:18049]

Sub-pathway: carbamoyl phosphate from bicarbonate
Step 1 of 1: carbamoyl-phosphate synthase (glutamine-hydrolyzing) (EC 6.3.5.5). Genes: carA (BMOU_1984, W4N7Q8)
  hydrogencarbonate + L-glutamine + 2 ATP + H2O = carbamoyl phosphate + L-glutamate + 2 ADP + phosphate + 2 H(+) [RHEA:18633]
  L-glutamine + H2O = L-glutamate + NH4(+) [RHEA:15889]
Step 1 of 1: carbamoyl-phosphate synthase (glutamine-hydrolyzing) (EC 6.3.5.5); carbamoyl-phosphate synthase (ammonia) (EC 6.3.4.16). Genes: carB (BMOU_1985, W4N7U9)
  hydrogencarbonate + L-glutamine + 2 ATP + H2O = carbamoyl phosphate + L-glutamate + 2 ADP + phosphate + 2 H(+) [RHEA:18633]
  hydrogencarbonate + NH4(+) + 2 ATP = carbamoyl phosphate + 2 ADP + phosphate + 2 H(+) [RHEA:18029]

Sub-pathway: L-arginine from L-ornithine and carbamoyl phosphate
Step 2 of 3: argininosuccinate synthase (EC 6.3.4.5). Genes: argG (BMOU_0007, W4NC08)
  L-citrulline + L-aspartate + ATP = 2-(N(omega)-L-arginino)succinate + AMP + diphosphate + H(+) [RHEA:10932]
Step 3 of 3: argininosuccinate lyase (EC 4.3.2.1). Genes: argH (BMOU_0006, W4NBE8)
  2-(N(omega)-L-arginino)succinate = fumarate + L-arginine [RHEA:24020]

Not placed at a step:
Other members. Genes: argR (BMOU_0008, W4NAB8)

Pathway: L-arginine biosynthesis (amino-acid biosynthesis) in Bifidobacterium moukalabense DSM 27321.
